jasmonic acid biosynthesis

Organism: Capsella grandiflora
Source: CgrandifloraCyc enzyme list, placed on PMN pathways by enzyme name (computationally predicted pathway/genome database)

Reaction steps:
1. dioxygen + α-linolenate => 13(S)-HPOTE (EC 1.13.11.12; RXN-1321)
   enzyme: linolenate 13S-lipoxygenase, encoded by Cagra.4440s0001, Cagra.0824s0110, Cagra.0664s0086, Cagra.5416s0001, Cagra.1013s0047
2. 13(S)-HPOTE => H2O + (9Z,13S,15Z)-12,13-epoxyoctadeca-9,11,15-trienoate (EC 4.2.1.92; RXN1F-19)
   enzyme: allene oxide synthase, encoded by Cagra.1648s0003
3. (9Z,13S,15Z)-12,13-epoxyoctadeca-9,11,15-trienoate => 12-oxo-cis-10,15-phytodienoate (EC 5.3.99.6; ALLENE-OXIDE-CYCLASE-RXN)
   enzyme: allene oxide cyclase, encoded by Cagra.3501s0171, Cagra.0167s0002, Cagra.0167s0003
4. H+ + NADPH + 12-oxo-cis-10,15-phytodienoate => NADP+ + 3-oxo-2-(cis-2'-pentenyl)-cyclopentane-1-octanoate (EC 1.3.1.42; 12-OXOPHYTODIENOATE-REDUCTASE-RXN)
   enzyme: 12-oxophytodienoate reductase, encoded by Cagra.2281s0016, Cagra.2175s0031, Cagra.17218s0001, Cagra.4395s0126
5. 3-oxo-2-(cis-2'-pentenyl)-cyclopentane-1-octanoate + coenzyme A + ATP => 3-oxo-2-(cis-2'-pentenyl)-cyclopentane-1-octanoyl-CoA + AMP + diphosphate (EC 6.2.1; RXN-10695)
   enzyme: 3-oxo-2-(2'-[Z]-pentenyl)cyclopentane-1-octanoate CoA ligase, encoded by Cagra.18742s0001, Cagra.9536s0012, Cagra.0248s0016, Cagra.25489s0005, Cagra.25489s0006, Cagra.25489s0007, Cagra.25489s0008
6. 3-oxo-2-(cis-2'-pentenyl)-cyclopentane-1-octanoyl-CoA + dioxygen => 3-oxo-2-(cis-2'-pentenyl)-cyclopentane-1-(E-octa-2-enoyl)-CoA + hydrogen peroxide (EC 1.3.3.6; RXN-10696)
   enzyme: fatty-acyl coenzyme A oxidase, encoded by Cagra.0993s0080, Cagra.0812s0024
7. 3-oxo-2-(cis-2'-pentenyl)-cyclopentane-1-(E-octa-2-enoyl)-CoA + H2O => 3-oxo-2-(cis-2'-pentenyl)-cyclopentane-1-(3R-hydroxyoctanoyl)-CoA (EC 4.2.1.17; RXN-10697)
   no enzyme is linked to this step in the database
8. NAD+ + 3-oxo-2-(cis-2'-pentenyl)-cyclopentane-1-(3R-hydroxyoctanoyl)-CoA => NADH + H+ + 3-oxo-2-(cis-2'-pentenyl)-cyclopentane-1-(3-oxooctanoyl)-CoA (EC 1.1.1.35; RXN-10698)
   no enzyme is linked to this step in the database
9. 3-oxo-2-(cis-2'-pentenyl)-cyclopentane-1-(3-oxooctanoyl)-CoA + coenzyme A => 3-oxo-2-(cis-2'-pentenyl)-cyclopentane-1-hexanoyl-CoA + acetyl-CoA (EC 2.3.1.16; RXN-10699)
   no enzyme is linked to this step in the database
10. 3-oxo-2-(cis-2'-pentenyl)-cyclopentane-1-hexanoyl-CoA + dioxygen => 3-oxo-2-(cis-2'-pentenyl)-cyclopentane-1-(E-hexa-2-enoyl)-CoA + hydrogen peroxide (EC 1.3.3.6; RXN-10706)
   enzyme: fatty-acyl coenzyme A oxidase, encoded by Cagra.0993s0080, Cagra.0812s0024
11. 3-oxo-2-(cis-2'-pentenyl)-cyclopentane-1-(E-hexa-2-enoyl)-CoA + H2O => 3-oxo-2-(cis-2'-pentenyl)-cyclopentane-1-(3R-hydroxyhexanoyl)-CoA (EC 4.2.1.17; RXN-10704)
   no enzyme is linked to this step in the database
12. NAD+ + 3-oxo-2-(cis-2'-pentenyl)-cyclopentane-1-(3R-hydroxyhexanoyl)-CoA => NADH + H+ + 3-oxo-2-(cis-2'-pentenyl)-cyclopentane-1-(3-oxohexanoyl)-CoA (EC 1.1.1.35; RXN-10702)
   no enzyme is linked to this step in the database
13. 3-oxo-2-(cis-2'-pentenyl)-cyclopentane-1-(3-oxohexanoyl)-CoA + coenzyme A => 3-oxo-2-(cis-2'-pentenyl)-cyclopentane-1-butanoyl-CoA + acetyl-CoA (EC 2.3.1.16; RXN-10700)
   no enzyme is linked to this step in the database
14. 3-oxo-2-(cis-2'-pentenyl)-cyclopentane-1-butanoyl-CoA + dioxygen => 3-oxo-2-(cis-2'-pentenyl)-cyclopentane-1-(E-buta-2-enoyl)-CoA + hydrogen peroxide (EC 1.3.3.6; RXN-10707)
   no enzyme is linked to this step in the database
15. 3-oxo-2-(cis-2'-pentenyl)-cyclopentane-1-(E-buta-2-enoyl)-CoA + H2O => 3-oxo-2-(cis-2'-pentenyl)-cyclopentane-1-(3R-hydroxybutanoyl)-CoA (EC 4.2.1.17; RXN-10705)
   no enzyme is linked to this step in the database
16. NAD+ + 3-oxo-2-(cis-2'-pentenyl)-cyclopentane-1-(3R-hydroxybutanoyl)-CoA => NADH + H+ + 3-oxo-2-(cis-2'-pentenyl)-cyclopentane-1-(3-oxobutanoyl)-CoA (EC 1.1.1.35; RXN-10703)
   no enzyme is linked to this step in the database
17. 3-oxo-2-(cis-2'-pentenyl)-cyclopentane-1-(3-oxobutanoyl)-CoA + coenzyme A => (+)-7-epi-jasmonoyl-CoA + acetyl-CoA (EC 2.3.1.16; RXN-10701)
   no enzyme is linked to this step in the database
18. (+)-7-epi-jasmonoyl-CoA + H2O => H+ + (+)-7-epi-jasmonate + coenzyme A (EC 3.1.2.20; RXN-10708)
   no enzyme is linked to this step in the database
19. (+)-7-epi-jasmonate <=> (-)-jasmonate (RXN-745; spontaneous)

Genes (22): Cagra.4440s0001, Cagra.0824s0110, Cagra.0664s0086, Cagra.5416s0001, Cagra.1013s0047, Cagra.1648s0003, Cagra.3501s0171, Cagra.0167s0002, Cagra.0167s0003, Cagra.2281s0016, Cagra.2175s0031, Cagra.17218s0001, Cagra.4395s0126, Cagra.18742s0001, Cagra.9536s0012, Cagra.0248s0016, Cagra.25489s0005, Cagra.25489s0006, Cagra.25489s0007, Cagra.25489s0008, Cagra.0993s0080, Cagra.0812s0024

Identifier: PWY-735
Synonyms: jasmonate biosynthesis
Pathway class: Jasmonate Biosynthesis; Fatty Acid Derivative Biosynthesis
Evidence in the reference record: computational

Summary (from the reference record of this pathway):
Jasmonic acid (JA), its cyclic precursors and derivatives are collectively referred to as jasmonates (JAs). Jasmonates are important intracellular regulators mediating diverse developmental processes, such as seed germination, flower and fruit development, leaf abscission, and senescence [PMID 11607536]. In addition, jasmonates induce plant defense responses against a group of pathogens [PMID 10066616] and mechanical or herbivorous insect-driven wounding [PMID 1594598]. JA biosynthesis starts with the conversion of linolenate to 12-oxo-phytodienoate (OPDA) in the chloroplast, by sequential actions of lipoxygenase (LOX), allene oxide synthase (AOS) and allene oxide cyclase (AOC). OPDA once formed in the chloroplast needs to be transported into the peroxisome where it is reduced by OPDA reductase to give rise to 3-oxo-2(cis-2'-pentenyl)-cyclopentane-1-octanoate (OPC8). OPC8, in its CoA form, is converted to JA by shortening six carbons from the octanoate side chain via three cycles of beta oxidation. The final steps of JA synthesis is catalyzed by three core enzymes of the beta-oxidation cycle, acyl-CoA oxidase (ACX), multifunctional protein containing 2-trans-enoyl-CoA hydratase and 3-hydroxyacyl-CoA dehydrogenase activities, and 3-ketoacyl-CoA thiolase (KAT). JA biosynthesis is regulated at the transcriptional level. Strong correlation of gene expression of the Arabidopsis OPR3 (At2g06050) with 13-LOX (At1g72520, At1g17420), AOC (At3g25780), AOS (At5g42650) and OPCL1 (At1g20510) was reported in [PMID 16963437].
